Organism: Galdieria sulphuraria
Source: MapMan bin assignment (Mercator4 X4, Ensembl Plants 39)

Genes assigned to this bin (2):
- Gasu_03900 (S-adenosylmethionine synthetase)
- Gasu_57820 (S-adenosylmethionine synthetase)

MapMan bin: Coenzyme metabolism > S-adenosyl methionine (SAM) cycle > S-adenosyl methionine synthetase
Identifier: 7.3.1
Parent bin: Coenzyme metabolism > S-adenosyl methionine (SAM) cycle
